MapMan bin: Vesicle trafficking > endocytic trafficking > ESCRT-mediated sorting > ESCRT-I complex > component VPS37
Species: Beta vulgaris subsp. vulgaris
Database: MapMan bin assignment (MapMan store resource 534)
Identifier: 22.3.1.1.3
Parent bin: Vesicle trafficking > endocytic trafficking > ESCRT-mediated sorting > ESCRT-I complex

Genes assigned to this bin (2):
- bv_003140_wiju
- bv7_161300_twwp
